Organism: Gelidibacter sediminis. Proteins placed by automatic annotation (unreviewed entries).

Sub-pathway: pyridoxine 5'-phosphate from D-erythrose 4-phosphate
Step 3 of 5: phosphoserine transaminase (EC 2.6.1.52). Genes: serC (BXY82_2019, A0A4R7Q0N0)
  4-(phosphooxy)-L-threonine + 2-oxoglutarate = (R)-3-hydroxy-2-oxo-4-phosphooxybutanoate + L-glutamate [RHEA:16573]
  O-phospho-L-serine + 2-oxoglutarate = 3-phosphooxypyruvate + L-glutamate [RHEA:14329]
Step 5 of 5: pyridoxine 5'-phosphate synthase (EC 2.6.99.2). Genes: pdxJ (BXY82_1238, A0A4R7QA19)
  3-amino-2-oxopropyl phosphate + 1-deoxy-D-xylulose 5-phosphate = pyridoxine 5'-phosphate + phosphate + 2 H2O + H(+) [RHEA:15265]

Pathway: pyridoxine 5'-phosphate biosynthesis (cofactor biosynthesis) in Gelidibacter sediminis.
